Vibrio cholerae infection - Photobacterium atrarenae
KEGG pathway pate05110
Organism: Photobacterium atrarenae (Prokaryotes > Bacteria > other Gammaproteobacteria > Photobacterium)
The steps and any description are KEGG's general ones. This genome's genes are matched to them by orthology.
Only part of this genome's gene assignments is listed here.
Class: Human Diseases > Infectious disease: bacterial

Cholera toxin (CTX) is one of the main virulence factors of Vibrio cholerae. Once secreted, CTX B-chain (CTXB) binds to ganglioside GM1 on the surface of the host's cells. After binding takes place, the entire CTX complex is carried from plasma membrane (PM) to endoplasmic reticulum (ER). In the ER, the A-chain (CTXA) is recognized by protein disulfide isomerase (PDI), unfolded, and delivered to the membrane where the membrane-associated ER-oxidase, Ero1, oxidizes PDI to release the CTXA into the protein-conducting channel, Sec61. CTXA is then retro-translocated to the cytosol and induces water and electrolyte secretion by increasing cAMP levels via adenylate cyclase (AC) to exert toxicity. Other than CTX, Vibrio cholerae generates several toxins that are perilous to eukaryotic cells. Zonula occludens toxin (ZOT) causes tight junction disruption through protein kinase C-dependent actin polymerization. RTX toxin (RtxA) causes actin depolymerization by covalently cross-linking actin monomers into dimers, trimers, and higher multimers. Vibrio cholerae cytolysin (VCC) is an important pore-forming toxin. The assembly of VCC anion channels in cells cause vacuolization and lysis.

## Genes
* NNL38_21925: M4 family metallopeptidase [K08604; EC 3.4.24.25]
